L-methionine biosynthesis via de novo pathway in Acinetobacter equi

Class: Amino-acid biosynthesis. Proteins placed by automatic annotation (unreviewed entries).

Sub-pathway: L-homoserine from L-aspartate
Step 1 of 3: aspartate kinase (EC 2.7.2.4). Genes: AOY20_13560 (A0A0N9VSP1)
  L-aspartate + ATP = 4-phospho-L-aspartate + ADP [RHEA:23776]
Step 2 of 3: aspartate-semialdehyde dehydrogenase (EC 1.2.1.11). Genes: asd (AOY20_05825, A0A0N9W0N9)
  L-aspartate 4-semialdehyde + phosphate + NADP(+) = 4-phospho-L-aspartate + NADPH + H(+) [RHEA:24284]
Step 3 of 3: homoserine dehydrogenase (EC 1.1.1.3). Genes: AOY20_02975 (A0A0N9VZ90)
  L-homoserine + NAD(+) = L-aspartate 4-semialdehyde + NADH + H(+) [RHEA:15757]

Sub-pathway: O-succinyl-L-homoserine from L-homoserine
Step 1 of 1: homoserine O-succinyltransferase (EC 2.3.1.46). Genes: metXS (AOY20_01785, A0A0N9VWD9)
  L-homoserine + succinyl-CoA = O-succinyl-L-homoserine + CoA [RHEA:22008]

Sub-pathway: L-homocysteine from O-succinyl-L-homoserine
Step 1 of 1. Genes: metZ (AOY20_10490, A0A0N9V9H2)
  O-succinyl-L-homoserine + hydrogen sulfide = L-homocysteine + succinate [RHEA:27826]

Sub-pathway: L-methionine from L-homocysteine (MetH route)
Step 1 of 1: methionine synthase (EC 2.1.1.13). Genes: AOY20_14075 (A0A0N9W490)
  (6S)-5-methyl-5,6,7,8-tetrahydrofolate + L-homocysteine = (6S)-5,6,7,8-tetrahydrofolate + L-methionine [RHEA:11172]
